Carbohydrate metabolism > sucrose metabolism > triose-phosphate translocation > triose phosphate:phosphate translocator
Arabidopsis thaliana, MapMan bin assignment (MapMan store resource 532)

Identifier: 3.1.1.1
Parent bin: Carbohydrate metabolism > sucrose metabolism > triose-phosphate translocation

Genes assigned to this bin (1):
- APE2 (Glucose-6-phosphate/phosphate translocator-like protein)
